Target: Gpbp1l1
Organism: Mus musculus (translated from human by orthology)
Evidence: text mining, prediction, high-throughput screens or automatic expansion of pathway diagrams; not curated as such by hand
Identifier: Q6NZP2
Protein name: Vasculin-like protein 1

Text-mined or predicted regulation:
1. Transcription factors without a cited paper, each regulates transcription of Gpbp1l1: Arid3a, Deaf1, Foxk1, Glyr1, Kmt2b, Rela, Six5, Srf, Tgif2, Zbtb11, Zfp384, Zfx, Zhx2 [ReMap, DoRothEA confidence D]; Cebpa, Hnf4a, Spi1, Znf263 [PAZAR, DoRothEA confidence D]; Foxp1 [PAZAR, ReMap, DoRothEA confidence B]; Irf2 [ARACNe-GTEx, ReMap, DoRothEA confidence C]; Nrf1 [ENCODE-proximal]
2. Phosphorylation at Ser49 by Clk2 [PhosphoNetworks]